A KEGG organism pathway
Organism: Ralstonia insidiosa (Prokaryotes > Bacteria > Betaproteobacteria > Ralstonia)
Projected from a reference pathway through KEGG orthologs, so not all of it need apply to this organism.

[Reaction sequence 1]
1) Acetyl-CoA <=> Acetyl phosphate. Acetyl-CoA + Orthophosphate <=> CoA + Acetyl phosphate (R00230, EC 2.3.1.8). Catalysed by phosphate acetyltransferase: ACS15_4571.
2) Acetyl phosphate <=> Acetate. ATP + Acetate <=> ADP + Acetyl phosphate (R00315, EC 2.7.2.1). Catalysed by acetate kinase: ackA (ACS15_4570).

[Further reactions]
L-Glutamate => 2-Oxoglutarate. L-Glutamate + NAD+ + H2O <=> 2-Oxoglutarate + Ammonia + NADH + H+ (R00243, EC 1.4.1.2). Catalysed by glutamate dehydrogenase: ACS15_5236.
Taurine => 5-L-Glutamyl-taurine. (5-L-Glutamyl)-peptide + Taurine <=> Peptide + 5-L-Glutamyl-taurine (R01687, EC 2.3.2.2). Catalysed by gamma-glutamyltranspeptidase / glutathione hydrolase: ACS15_2787, ggt (ACS15_4244).

This pathway is Taurine and hypotaurine metabolism - Ralstonia insidiosa.
KEGG pathway rin00430
Class: Metabolism > Metabolism of other amino acids

[Modules complete in this genome]
Phosphate acetyltransferase-acetate kinase pathway, acetyl-CoA => acetate (M00579)
